Dimethylallyl diphosphate biosynthesis in Hasllibacter halocynthiae

Class: Isoprenoid biosynthesis. Proteins placed by automatic annotation (unreviewed entries).

Sub-pathway: dimethylallyl diphosphate from (2E)-4-hydroxy-3-methylbutenyl diphosphate
Step 1 of 1: 4-hydroxy-3-methylbut-2-enyl diphosphate reductase (EC 1.17.7.4). Genes: ispH (BCF33_2287, A0A2T0X393)
  dimethylallyl diphosphate + 2 oxidized [2Fe-2S]-[ferredoxin] + H2O = (2E)-4-hydroxy-3-methylbut-2-enyl diphosphate + 2 reduced [2Fe-2S]-[ferredoxin] + 2 H(+) [RHEA:24825]
  isopentenyl diphosphate + 2 oxidized [2Fe-2S]-[ferredoxin] + H2O = (2E)-4-hydroxy-3-methylbut-2-enyl diphosphate + 2 reduced [2Fe-2S]-[ferredoxin] + 2 H(+) [RHEA:24488]

Sub-pathway: dimethylallyl diphosphate from isopentenyl diphosphate
Step 1 of 1: isopentenyl-diphosphate Delta-isomerase (EC 5.3.3.2). Genes: idi (BCF33_2149, A0A2T0X2U9)
  isopentenyl diphosphate = dimethylallyl diphosphate [RHEA:23284]
